Chromatin organisation > nucleosome remodeling > SWR1 chromatin remodeling complex > ATPase component PIE1
Calamus simplicifolius, MapMan bin assignment (PLAZA 5.0)

Identifier: 12.4.4.1
Parent bin: Chromatin organisation > nucleosome remodeling > SWR1 chromatin remodeling complex

Genes assigned to this bin (1):
- CALSI_Maker00014164
